# Vesicle trafficking > Coat protein II (COPII) coatomer machinery > coat protein recruiting > Sar1-type GTPase

Organism: Galdieria sulphuraria
Source: MapMan bin assignment (Mercator4 X4, Ensembl Plants 39)

Genes assigned to this bin (1):
- Gasu_19570 (ADP-ribosylation factor)

Identifier: 22.4.2.1
Parent bin: Vesicle trafficking > Coat protein II (COPII) coatomer machinery > coat protein recruiting
